MapMan bin: Protein biosynthesis > ribosome biogenesis > large ribosomal subunit (LSU) > LSU processome > 60S ribosomal subunit cytoplasmic maturation > maturation factor (REIL)
Species: Zostera marina
Database: MapMan bin assignment (PLAZA 5.0)
Identifier: 17.1.2.2.3.2
Parent bin: Protein biosynthesis > ribosome biogenesis > large ribosomal subunit (LSU) > LSU processome > 60S ribosomal subunit cytoplasmic maturation

Genes assigned to this bin (1):
- Zosma03g00290
